Organism: Actinocatenispora sera NBRC 101916, genome GCF_018324685.1 (Actinomycetota); 4 of 4 orthologous groups of one pathway present.

- ProB, Glutamate 5-kinase (COG0263; EC 2.7.2.11): Asera_RS15855 (WP_051802797.1, 377 aa)
- ProA, Gamma-glutamyl phosphate reductase (COG0014; EC 1.2.1.41): Asera_RS14390 (WP_280529728.1, 463 aa), Asera_RS15885 (WP_030448750.1, 421 aa)
- ProC, Pyrroline-5-carboxylate reductase (COG0345; EC 1.5.1.2): Asera_RS16545 (WP_030448967.1, 271 aa)
- OCDMu, Ornithine cyclodeaminase (COG2423; EC 4.3.1.12): Asera_RS01330 (WP_030444787.1, 298 aa), Asera_RS19155 (WP_030447999.1, 316 aa)

Pathway or system: Proline biosynthesis.
